RNA processing > RNA surveillance > mRNA deadenylation-dependent decay > mRNA deadenylation > CCR4-NOT complex > scaffold component NOT1
Carpinus fangiana, MapMan bin assignment (PLAZA 5.0)

Identifier: 16.4.2.1.2.3
Parent bin: RNA processing > RNA surveillance > mRNA deadenylation-dependent decay > mRNA deadenylation > CCR4-NOT complex

Genes assigned to this bin (1):
- Cfa011137
